Protein biosynthesis > mRNA quality control > NGD No-Go Decay > DOM34-HBS1 aberrant mRNA detection complex
Daucus carota, MapMan bin assignment (PLAZA 5.0)

Identifier: 17.3.3.1
Parent bin: Protein biosynthesis > mRNA quality control > NGD No-Go Decay
Child terms with annotated genes: Protein biosynthesis > mRNA quality control > NGD No-Go Decay > DOM34-HBS1 aberrant mRNA detection complex > component DOM34/LML1 (2); Protein biosynthesis > mRNA quality control > NGD No-Go Decay > DOM34-HBS1 aberrant mRNA detection complex > GTPase component HBS1/SPL33/SKI7 (1)

Protein biosynthesis > mRNA quality control > NGD No-Go Decay > DOM34-HBS1 aberrant mRNA detection complex > component DOM34/LML1 (2):
- DCAR_014783
- DCAR_023104

Protein biosynthesis > mRNA quality control > NGD No-Go Decay > DOM34-HBS1 aberrant mRNA detection complex > GTPase component HBS1/SPL33/SKI7 (1):
DCAR_002123
